A KEGG organism pathway
Organism: Dipodomys spectabilis (banner-tailed kangaroo rat) (Eukaryotes > Animals > Mammals > Rodents)
The steps and any description are KEGG's general ones. This genome's genes are matched to them by orthology.

## Interactions and regulation (reference wiring, genes placed by orthology)
* Key: -> activation, -| inhibition, => induced expression, =| repressed expression, --- binding, -+- dissociation, ..> indirect effect, -/- lost interaction, ... state change.
* Tlr2 -> Myd88
* Myd88 -> Irak4/Irak1
* Irak4/Irak1 -> Tab1/Tab2
* Nfkb1/Rela -+- Nfkbib/Nfkbia/Nfkbie
* Nfkb1/Rela => Tnf; 122112101 [IL6]/122112102 [IL6]/122112217 [IL6]
* Fas -> Fadd
* Fadd -> Casp8
* Casp8 -> Casp3; Bid
* Bid -> Bax/Bak1
* Bax/Bak1 -> 122110854 [CYC] group (122110854 [CYC], 122112201 [CYC], 122115021 [CYC], 122116980 [CYC], 122117286 [CYC], 122124195 [CYC]) (indirect effect)
* 122110854 [CYC] group -> Apaf1
* Apaf1 -> Casp9
* Casp9 -> Casp3
* Eif2ak2 -> Fadd
* Rigi -> Mavs
* Mavs -> the complex of Traf6 + Map3k7 + Tab1/Tab2; Traf3
* the complex of Traf6 + Map3k7 + Tab1/Tab2 -> Chuk/Ikbkb/Ikbkg (phosphorylation)
* Chuk/Ikbkb/Ikbkg phosphorylates Nfkbib/Nfkbia/Nfkbie
* Traf3 -> the complex of Tbk1 + Ikbke
* the complex of Tbk1 + Ikbke -> Irf7; Irf3 (phosphorylation)
* Irf3 => 122118940 [IFNA] group (122118940 [IFNA], 122118944 [IFNA], 122118945 [IFNA], 122118948 [IFNA], 122118949 [IFNA], 122118950 [IFNA], 122118956 [IFNA], 122118961 [IFNA], 122118984 [IFNA]); Ifnb1
* Irf7 => 122118940 [IFNA] group; Ifnb1
* Ifnb1 group (Ifnb1, 122118940 [IFNA], 122118944 [IFNA], 122118945 [IFNA], 122118948 [IFNA], 122118949 [IFNA], 122118950 [IFNA], 122118956 [IFNA], 122118961 [IFNA], 122118984 [IFNA]) -> Ifnar1/Ifnar2
* Ifnar1/Ifnar2 -> Jak1; Tyk2
* Jak1 -> the complex of Stat1 + Stat2 + Irf9
* the complex of Stat1 + Stat2 + Irf9 => Eif2ak2; 122098546 [OAS]; Irf7; Cxcl10; Isg15
* Tyk2 -> the complex of Stat1 + Stat2 + Irf9
* the complex of Tap1/Tap2 + Tapbp --- the complex of Pdia3 + Calr/122106128 [CALR]
* the complex of Pdia3 + Calr/122106128 [CALR] --- 122111313 [MHC1] group (122111313 [MHC1], 122111314 [MHC1], 122111316 [MHC1], 122111318 [MHC1], 122111319 [MHC1], 122111320 [MHC1], 122111321 [MHC1], 122111322 [MHC1], 122111324 [MHC1], 122111325 [MHC1], 122111326 [MHC1])
* 122111313 [MHC1] group --- B2m
* the complex of Sin3a + Sap30l/Sap30 + Cirsr + Ncor2 + Hdac1/Hdac2 -| Rbpj/Rbpjl
* Rbpj/Rbpjl => Cr2; Hes1; Fcer2; Runx3; Myc
* Usp7 -> Tp53
* Tp53 => Cdkn1a; Gadd45b/Gadd45a/Gadd45g; Bax; Bak1; Ddb2; Polk
* Traf3/Traf5 -> Pik3cb group (Pik3cb, Pik3ca, Pik3cd, Pik3r2, Pik3r1, 122123339 [PIK3CA_B_D], 122108047 [PIK3R1_2_3]); Map3k14 (indirect effect)
* Map3k14 -> Chuk (phosphorylation)
* Chuk -> Relb/Nfkb2 (phosphorylation)
* Relb/Nfkb2 => Fcer2; Entpd8/Entpd1/Entpd3; Cd40; Cd44; Itgal; Icam1; Vim; Tnfaip3; Bcl2
* Pik3cb group -> Phosphatidylinositol-3,4,5-trisphosphate
* Phosphatidylinositol-3,4,5-trisphosphate -> Akt2/Akt1/Akt3
* Nfkb1/Rela => Fcer2; Entpd8/Entpd1/Entpd3; Cd40; Cd44; Itgal; Icam1; Vim; Tnfaip3; Bcl2
* Mdm2 -| Tp53 (ubiquitination)
* Tradd -> Map3k14 (indirect effect)
* Tradd -> the complex of Traf6 + Tab1/Tab2 + Map3k7; the complex of Traf2 + Ripk1
* the complex of Traf2 + Ripk1 -> Map2k3/Map2k6
* Map2k3/Map2k6 -> Mapk13/Mapk14/Mapk12 (phosphorylation)
* Mapk13/Mapk14/Mapk12 -> Jun (phosphorylation)
* Jun => Fcer2; Entpd8/Entpd1/Entpd3; Cd40; Cd44; Itgal; Icam1; Vim; Tnfaip3; Bcl2
* Map3k7 -> Chuk/Ikbkb/Ikbkg; Map2k4/Map2k7 (phosphorylation)
* Map2k4/Map2k7 -> Mapk10/Mapk9/Mapk8 (phosphorylation)
* Mapk10/Mapk9/Mapk8 -> Jun (phosphorylation)
* Nedd4/122106315 [NEDD4] -| Lyn; Syk (ubiquitination)
* Syk -> Pik3cb group
* Pik3cb group -> Rac1
* Lyn -> Pik3cb group
* Jak3 -> the complex of Stat1 + Stat3
* Skp2 -| Cdkn1b (ubiquitination)
* Cdkn1b -| the complex of Cdk4/Cdk6 + Ccnd1/Ccnd3/122102140 [CCND2]; the complex of Cdk2 + Ccna1 group (Ccna1, Ccna2, Ccne1, Ccne2)
* the complex of Cdk2 + Ccna1 group phosphorylates Rb1
* Rb1 -+- E2f1/E2f2/E2f3
* the complex of Cdk4/Cdk6 + Ccnd1/Ccnd3/122102140 [CCND2] phosphorylates Rb1
* Cdkn1a -| the complex of Cdk4/Cdk6 + Ccnd1/Ccnd3/122102140 [CCND2]; the complex of Cdk2 + Ccna1 group
* Skp2 -> Rb1 (ubiquitination)
* Lyn -> the complex of Btk + Blnk
* Lyn -> Lyn (indirect effect)
* Syk -> the complex of Btk + Blnk
* Syk -> Syk (indirect effect)

## Genes
* Pik3cb (122095294): phosphatidylinositol 4,5-bisphosphate 3-kinase catalytic subunit beta isoform [K00922; EC 2.7.1.153]
* Pik3ca (122107232): phosphatidylinositol 4,5-bisphosphate 3-kinase catalytic subunit alpha isoform [K00922; EC 2.7.1.153]
* Pik3cd (122121501): phosphatidylinositol 4,5-bisphosphate 3-kinase catalytic subunit delta isoform isoform X1 [K00922; EC 2.7.1.153]
* 122123339: phosphatidylinositol 4,5-bisphosphate 3-kinase catalytic subunit delta isoform-like [K00922; EC 2.7.1.153]
* Entpd8 (122102137): ectonucleoside triphosphate diphosphohydrolase 8 isoform X1 [K01510; EC 3.6.1.5]
* Entpd1 (122115847): ectonucleoside triphosphate diphosphohydrolase 1 isoform X1 [K01510; EC 3.6.1.5]
* Entpd3 (122124881): ectonucleoside triphosphate diphosphohydrolase 3 [K01510; EC 3.6.1.5]
* Apaf1 (122119240): apoptotic protease-activating factor 1 [K02084]
* Cdk4 (122124085): cyclin-dependent kinase 4 [K02089; EC 2.7.11.22]
* Cdk6 (122111839): cyclin-dependent kinase 6 [K02091; EC 2.7.11.22]
* Bax (122125840): apoptosis regulator BAX [K02159]
* Bcl2 (122119434): apoptosis regulator Bcl-2 isoform X1 [K02161]
* Casp3 (122126104): caspase-3 isoform X1 [K02187; EC 3.4.22.56]
* Cdk2 (122124349): cyclin-dependent kinase 2 isoform X1 [K02206; EC 2.7.11.22]
* Fadd (122099877): FAS-associated death domain protein [K02373]
* Nfkb1 (122127164): nuclear factor NF-kappa-B p105 subunit isoform X1 [K02580]
* Nfkbib (122097420): NF-kappa-B inhibitor beta [K02581]
* Pik3r2 (122100872): LOW QUALITY PROTEIN: phosphatidylinositol 3-kinase regulatory subunit beta [K02649]
* 122108047: phosphoinositide-3-kinase regulatory subunit alpha/beta/delta [K02649]
* Pik3r1 (122117343): phosphatidylinositol 3-kinase regulatory subunit alpha isoform X1 [K02649]
* Ripk1 (122108407): receptor-interacting serine/threonine-protein kinase 1 [K02861; EC 2.7.11.1]
* Psmd2 (122097063): 26S proteasome non-ATPase regulatory subunit 2 [K03028]
* Psmd4 (122109213): 26S proteasome non-ATPase regulatory subunit 4 isoform X1 [K03029]
* Psmd14 (122110797): 26S proteasome non-ATPase regulatory subunit 14 [K03030]
* Psmd8 (122097575): 26S proteasome non-ATPase regulatory subunit 8 [K03031]
* Psmd1 (122107359): 26S proteasome non-ATPase regulatory subunit 1 [K03032]
* Psmd3 (122103275): 26S proteasome non-ATPase regulatory subunit 3 [K03033]
* Psmd12 (122094924): 26S proteasome non-ATPase regulatory subunit 12 [K03035]
* Psmd11 (122118095): 26S proteasome non-ATPase regulatory subunit 11 [K03036]
* Psmd6 (122108147): 26S proteasome non-ATPase regulatory subunit 6 [K03037]
* Psmd7 (122126198): 26S proteasome non-ATPase regulatory subunit 7 [K03038]
* Psmd13 (122095018): 26S proteasome non-ATPase regulatory subunit 13 [K03039]
* Psmc2 (122111905): 26S proteasome regulatory subunit 7 [K03061]
* Psmc1 (122118644): 26S proteasome regulatory subunit 4 [K03062]
* Psmc4 (122097397): 26S proteasome regulatory subunit 6B [K03063]
* Psmc6 (122106459): 26S proteasome regulatory subunit 10B [K03064]
* Psmc3 (122105126): 26S proteasome regulatory subunit 6A [K03065]
* Psmc5 (122102009): 26S proteasome regulatory subunit 8 [K03066]
* Tnf (122111281): tumor necrosis factor isoform X1 [K03156]
* Cd40 (122120440): tumor necrosis factor receptor superfamily member 5 isoform X1 [K03160]
* Tradd (122126138): tumor necrosis factor receptor type 1-associated DEATH domain protein [K03171]
* Traf2 (122099715): TNF receptor-associated factor 2 [K03173; EC 2.3.2.27]
* Traf3 (122122592): TNF receptor-associated factor 3 isoform X1 [K03174]
* Traf6 (122117775): TNF receptor-associated factor 6 isoform X1 [K03175; EC 2.3.2.27]
* Polk (122117376): DNA polymerase kappa [K03511; EC 2.7.7.7]
* Skp2 (122117008): S-phase kinase-associated protein 2 [K03875]
* Cr2 (122109126): complement receptor type 2 isoform X1 [K04012]
* Myc (122102408): myc proto-oncogene protein [K04377]
* Fas (122116005): tumor necrosis factor receptor superfamily member 6 [K04390]
* Rac1 (122113510): ras-related C3 botulinum toxin substrate 1 isoform X1 [K04392]
* Casp8 (122096450): caspase-8 [K04398; EC 3.4.22.61]
* Casp9 (122099125): caspase-9 [K04399; EC 3.4.22.62]
* Gadd45b (122099301): growth arrest and DNA damage-inducible protein GADD45 beta [K04402]
* Gadd45a (122104319): growth arrest and DNA damage-inducible protein GADD45 alpha [K04402]
* Gadd45g (122113654): growth arrest and DNA damage-inducible protein GADD45 gamma [K04402]
* Tab1 (122123572): TGF-beta-activated kinase 1 and MAP3K7-binding protein 1 [K04403]
* Tab2 (122102982): TGF-beta-activated kinase 1 and MAP3K7-binding protein 2 [K04404]
* Map3k7 (122107728): mitogen-activated protein kinase kinase kinase 7 isoform X1 [K04427; EC 2.7.11.25]
* Map2k4 (122119529): dual specificity mitogen-activated protein kinase kinase 4 isoform X1 [K04430; EC 2.7.12.2]
* Map2k7 (122119668): dual specificity mitogen-activated protein kinase kinase 7 isoform X1 [K04431; EC 2.7.12.2]
* Map2k3 (122103259): dual specificity mitogen-activated protein kinase kinase 3 [K04432; EC 2.7.12.2]
* Map2k6 (122128383): dual specificity mitogen-activated protein kinase kinase 6 isoform X1 [K04433; EC 2.7.12.2]
* Mapk10 (122097824): mitogen-activated protein kinase 10 isoform X1 [K04440; EC 2.7.11.24]
* Mapk9 (122115378): mitogen-activated protein kinase 9 isoform X1 [K04440; EC 2.7.11.24]
* Mapk8 (122116492): mitogen-activated protein kinase 8 isoform X1 [K04440; EC 2.7.11.24]
* Mapk13 (122111502): mitogen-activated protein kinase 13 [K04441; EC 2.7.11.24]
* Mapk14 (122111503): mitogen-activated protein kinase 14 isoform X1 [K04441; EC 2.7.11.24]
* Mapk12 (122123649): mitogen-activated protein kinase 12 isoform X1 [K04441; EC 2.7.11.24]
* Jun (122108943): transcription factor AP-1 [K04448]
* Tp53 (122100440): cellular tumor antigen p53 [K04451]
* Akt2 (122097416): RAC-beta serine/threonine-protein kinase [K04456; EC 2.7.11.1]
* Akt1 (122101263): RAC-alpha serine/threonine-protein kinase [K04456; EC 2.7.11.1]
* Akt3 (122126696): RAC-gamma serine/threonine-protein kinase isoform X1 [K04456; EC 2.7.11.1]
* Map3k14 (122103419): mitogen-activated protein kinase kinase kinase 14 [K04466; EC 2.7.11.25]
* Chuk (122115917): inhibitor of nuclear factor kappa-B kinase subunit alpha isoform X1 [K04467; EC 2.7.11.10]
* Nfkb2 (122115754): nuclear factor NF-kappa-B p100 subunit isoform X1 [K04469]
* Ccnd1 (122099882): G1/S-specific cyclin-D1 [K04503]
* Stat3 (122103310): signal transducer and activator of transcription 3 isoform X1 [K04692]
* Irf9 (122113394): LOW QUALITY PROTEIN: interferon regulatory factor 9 [K04693]
* Bid (122101664): BH3-interacting domain death agonist isoform X1 [K04726]
* Myd88 (122096770): myeloid differentiation primary response protein MyD88 [K04729]
* Irak1 (122097062): interleukin-1 receptor-associated kinase 1 [K04730; EC 2.7.11.1]
* Irak4 (122106144): interleukin-1 receptor-associated kinase 4 [K04733; EC 2.7.11.1]
* Nfkbia (122106511): NF-kappa-B inhibitor alpha [K04734]
* Rela (122105094): transcription factor p65 isoform X1 [K04735]
* Ifnar1 (122114214): interferon alpha/beta receptor 1 [K05130]
* Ifnar2 (122114217): interferon alpha/beta receptor 2 [K05131]
* 122112101: interleukin 6 [K05405]
* 122112102: interleukin 6 [K05405]
* 122112217: interleukin 6 [K05405]
* Tbk1 (122124190): serine/threonine-protein kinase TBK1 [K05410; EC 2.7.11.10]
* Irf3 (122125825): interferon regulatory factor 3 [K05411]
* 122118940: interferon alpha [K05414]
* 122118944: interferon alpha [K05414]
* 122118945: interferon alpha [K05414]
* 122118948: interferon alpha [K05414]
* 122118949: interferon alpha [K05414]
* 122118950: interferon alpha [K05414]
* 122118956: interferon alpha [K05414]
* 122118961: interferon alpha [K05414]
* 122118984: interferon alpha [K05414]
* Ifnb1 (122118962): interferon beta [K05415]
* Tap1 (122111481): antigen peptide transporter 1 [K05653; EC 7.4.2.14]
* Tap2 (122111482): antigen peptide transporter 2 [K05654; EC 7.4.2.14]
* Itgal (122096293): integrin alpha-L [K05718]
* Lyn (122121929): tyrosine-protein kinase Lyn isoform X1 [K05854; EC 2.7.10.2]
* Syk (122113605): tyrosine-protein kinase SYK isoform X1 [K05855; EC 2.7.10.2]
* Nfkbie (122101522): NF-kappa-B inhibitor epsilon [K05872]
* Rbpj (122104062): recombining binding protein suppressor of hairless isoform X1 [K06053]
* Rbpjl (122120421): recombining binding protein suppressor of hairless-like protein [K06053]
* Hes1 (122097551): transcription factor HES-1 [K06054]
* 122122355: SNW domain-containing protein 1-like [K06063]
* 122122356: LOW QUALITY PROTEIN: SNW domain-containing protein 1-like [K06063]
* 122122359: LOW QUALITY PROTEIN: SNW domain-containing protein 1-like [K06063]
* Ncor2 (122098527): nuclear receptor corepressor 2 isoform X1 [K06065]
* Cirsr (122120112): CBF1 interacting corepressor [K06066]
* Hdac1 (122109561): histone deacetylase 1 [K06067; EC 3.5.1.98]
* Hdac2 (122121563): histone deacetylase 2 [K06067; EC 3.5.1.98]
* Cd44 (122117663): CD44 antigen isoform X1 [K06256]
* Cd3d (122110306): T-cell surface glycoprotein CD3 delta chain [K06450]
* Cd3e (122110413): T-cell surface glycoprotein CD3 epsilon chain [K06451]
* Cd3g (122110305): T-cell surface glycoprotein CD3 gamma chain [K06452]
* Cd247 (122106100): T-cell surface glycoprotein CD3 zeta chain isoform X1 [K06453]
* Cd19 (122096300): B-lymphocyte antigen CD19 isoform X1 [K06465]
* Fcer2 (122119683): low affinity immunoglobulin epsilon Fc receptor [K06468]
* Icam1 (122119665): intercellular adhesion molecule 1 [K06490]
* Rb1 (122112815): retinoblastoma-associated protein [K06618]
* E2f3 (122107009): transcription factor E2F3 isoform X1 [K06620]
* Cdkn1b (122101247): cyclin-dependent kinase inhibitor 1B [K06624]
* Cdkn1a (122111380): cyclin-dependent kinase inhibitor 1 [K06625]
* Ccne1 (122097446): G1/S-specific cyclin-E1 isoform X1 [K06626]
* Ccne2 (122102319): G1/S-specific cyclin-E2 isoform X1 [K06626]
* Ccna1 (122112773): cyclin-A1 [K06627]
* Ccna2 (122119061): cyclin-A2 [K06627]
* Mdm2 (122124078): E3 ubiquitin-protein ligase Mdm2 isoform X1 [K06643; EC 2.3.2.27]
* Adrm1 (122124990): proteasomal ubiquitin receptor ADRM1 [K06691]
* 122111313: class I histocompatibility antigen, Gogo-B*0101 alpha chain-like isoform X1 [K06751]
* 122111314: patr class I histocompatibility antigen, A-126 alpha chain-like isoform X1 [K06751]
* 122111316: patr class I histocompatibility antigen, B-2 alpha chain-like isoform X1 [K06751]
* 122111318: saoe class I histocompatibility antigen, A alpha chain-like isoform X1 [K06751]
* 122111319: saoe class I histocompatibility antigen, A alpha chain-like isoform X1 [K06751]
* 122111320: saoe class I histocompatibility antigen, A alpha chain-like isoform X1 [K06751]
* 122111321: HLA class I histocompatibility antigen, B alpha chain-like isoform X1 [K06751]
* 122111322: patr class I histocompatibility antigen, A-126 alpha chain-like isoform X1 [K06751]
* 122111324: saoe class I histocompatibility antigen, A alpha chain-like isoform X1 [K06751]
* 122111325: saoe class I histocompatibility antigen, A alpha chain-like isoform X1 [K06751]
* 122111326: saoe class I histocompatibility antigen, A alpha chain-like isoform X1 [K06751]
* 122111099: HLA class II histocompatibility antigen, DP alpha 1 chain [K06752]
* 122111100: HLA class II histocompatibility antigen, DO alpha chain [K06752]
* 122111152: HLA class II histocompatibility antigen, DO beta chain-like [K06752]
* 122111153: HLA class II histocompatibility antigen, DR beta 4 chain-like [K06752]
* 122111154: H-2 class II histocompatibility antigen, E-S beta chain-like [K06752]
* 122111155: HLA class II histocompatibility antigen, DR beta 4 chain-like [K06752]
* 122111156: HLA class II histocompatibility antigen, DR alpha chain [K06752]
* 122111157: DLA class II histocompatibility antigen, DR-1 beta chain-like [K06752]
* 122111160: HLA class II histocompatibility antigen, DP beta 1 chain-like [K06752]
* 122111352: HLA class II histocompatibility antigen, DM beta chain [K06752]
* 122111353: HLA class II histocompatibility antigen, DM alpha chain [K06752]
* Ikbkb (122107663): inhibitor of nuclear factor kappa-B kinase subunit beta isoform X1 [K07209; EC 2.7.11.10]
* Ikbkg (122097005): NF-kappa-B essential modulator isoform X1 [K07210]
* Ikbke (122109675): inhibitor of nuclear factor kappa-B kinase subunit epsilon [K07211; EC 2.7.11.10]
* Btk (122096887): tyrosine-protein kinase BTK [K07370; EC 2.7.10.2]
* Blnk (122115763): B-cell linker protein [K07371]
* Vim (122113066): vimentin [K07606]
* B2m (122114656): beta-2-microglobulin [K08055]
* Pdia3 (122114339): protein disulfide-isomerase A3 [K08056; EC 5.3.4.1]
* Calr (122100316): calreticulin [K08057]
* 122106128: calreticulin [K08057]
* Tapbp (122111413): TAP binding protein (tapasin) [K08058]
* 122110854: cytochrome c [K08738]
* 122112201: cytochrome c [K08738]
* 122115021: cytochrome c [K08738]
* 122116980: cytochrome c [K08738]
* 122117286: cytochrome c [K08738]
* 122124195: cytochrome c [K08738]
* Relb (122125899): transcription factor RelB [K09253]
* Runx3 (122115302): runt-related transcription factor 3 [K09279]
* E2f2 (122115181): transcription factor E2F2 isoform X1 [K09389]
* Irf7 (122095034): interferon regulatory factor 7 isoform X1 [K09447]
* Traf5 (122109749): TNF receptor-associated factor 5 [K09849]
* Ddb2 (122104989): DNA damage-binding protein 2 [K10140]
* 122102140: G1/S-specific cyclin-D2 [K10151]
* Ccnd3 (122101503): G1/S-specific cyclin-D3 isoform X1 [K10152]
* Tlr2 (122127146): toll-like receptor 2 [K10159]
* 122106315: LOW QUALITY PROTEIN: E3 ubiquitin-protein ligase NEDD4-like [K10591; EC 2.3.2.26]
* Nedd4 (122114476): E3 ubiquitin-protein ligase NEDD4 isoform X1 [K10591; EC 2.3.2.26]
* 122125452: T cell receptor alpha chain V region [K10784]
* 122125471: T cell receptor alpha chain V region [K10784]
* 122109968: 26S proteasome complex subunit SEM1-like [K10881]
* Sem1 (122111954): 26S proteasome complex subunit SEM1 [K10881]
* Jak1 (122110980): tyrosine-protein kinase JAK1 [K11217; EC 2.7.10.2]
* Jak3 (122100890): tyrosine-protein kinase JAK3 [K11218; EC 2.7.10.2]
* Tyk2 (122119834): non-receptor tyrosine-protein kinase TYK2 [K11219; EC 2.7.10.2]
* Stat1 (122115055): signal transducer and activator of transcription 1-alpha/beta [K11220]
* Stat2 (122124118): signal transducer and activator of transcription 2 isoform X1 [K11221]
* Sin3a (122098426): paired amphipathic helix protein Sin3a [K11644]
* Usp7 (122123776): ubiquitin carboxyl-terminal hydrolase 7 isoform X1 [K11838; EC 3.4.19.12]
* Tnfaip3 (122125044): tumor necrosis factor alpha-induced protein 3 [K11859; EC 3.4.19.12]
* Isg15 (122127387): ubiquitin cross-reactive protein [K12159]
* Rigi (122123200): antiviral innate immune response receptor RIG-I [K12646; EC 5.6.2.6]
* Mavs (122120262): mitochondrial antiviral-signaling protein [K12648]
* Cxcl10 (122106717): C-X-C motif chemokine 10 [K12671]
* Bak1 (122111128): bcl-2 homologous antagonist/killer isoform X1 [K14021]
* 122098546: 2'-5'-oligoadenylate synthase 1-like [K14216; EC 2.7.7.84]
* Eif2ak2 (122104582): interferon-induced, double-stranded RNA-activated protein kinase isoform X1 [K16195; EC 2.7.11.1]
* Bcl2l11 (122121284): bcl-2-like protein 11 isoform X1 [K16341]
* E2f1 (122120305): transcription factor E2F1 isoform X1 [K17454]
* Sap30l (122118571): histone deacetylase complex subunit SAP30L [K19202]
* Sap30 (122126466): histone deacetylase complex subunit SAP30 [K19202]
* Tapbpl (122102830): LOW QUALITY PROTEIN: tapasin-related protein [K28445]

This pathway is Epstein-Barr virus infection - Dipodomys spectabilis (banner-tailed kangaroo rat).
KEGG pathway dsp05169
Class: Human Diseases > Infectious disease: viral
